S-adenosylmethioninamine biosynthesis in Colletotrichum orchidophilum

Class: Amine and polyamine biosynthesis. Proteins placed by automatic annotation (unreviewed entries).

Other members. Genes: CORC01_02848 (A0A1G4BKG9)
